Lipoprotein biosynthesis (N-acyl transfer) in Candidatus Desulfofervidus auxilii

Class: Protein modification. Proteins placed by automatic annotation (unreviewed entries).

Member: apolipoprotein N-acyltransferase (EC 2.3.1.269). Genes: lnt (HS1_001652, A0A7U4TII3)
  N-terminal S-1,2-diacyl-sn-glyceryl-L-cysteinyl-[lipoprotein] + a glycerophospholipid = N-acyl-S-1,2-diacyl-sn-glyceryl-L-cysteinyl-[lipoprotein] + a 2-acyl-sn-glycero-3-phospholipid + H(+) [RHEA:48228]
